Methyl-coenzyme M reduction in Methanolobus tindarius DSM 2278

Class: One-carbon metabolism. Proteins placed by automatic annotation (unreviewed entries).

Sub-pathway: methane from methyl-coenzyme M
Step 1 of 1: coenzyme-B sulfoethylthiotransferase (EC 2.8.4.1). Genes: MettiDRAFT_2283 (W9DT46), MettiDRAFT_2280 (W9DYL3), MettiDRAFT_2279 (W9DZJ0)
  coenzyme B + methyl-coenzyme M = coenzyme M-coenzyme B heterodisulfide + methane [RHEA:12532]
